# Vesicle trafficking > exocytic trafficking > exocytosis regulation > regulatory protein (NERD1)

Organism: Zea mays
Source: MapMan bin assignment (PLAZA 5.0)

Genes assigned to this bin (1):
- LOC100383154 (uncharacterized LOC100383154)

Identifier: 22.5.2.3
Parent bin: Vesicle trafficking > exocytic trafficking > exocytosis regulation
